Organism: Gomphillus americanus. Proteins placed by automatic annotation (unreviewed entries).

Member: tRNA 4-demethylwyosine synthase (AdoMet-dependent) (EC 4.1.3.44). Genes: GOMPHAMPRED_008055 (A0A8H3IAU5)
  N(1)-methylguanosine(37) in tRNA(Phe) + pyruvate + S-adenosyl-L-methionine = 4-demethylwyosine(37) in tRNA(Phe) + 5'-deoxyadenosine + L-methionine + CO2 + H2O [RHEA:36347]
Member: tRNA(Phe) (4-demethylwyosine(37)-C(7)) aminocarboxypropyltransferase (EC 2.5.1.114). Genes: GOMPHAMPRED_000473 (A0A8H3I7V1)
  4-demethylwyosine(37) in tRNA(Phe) + S-adenosyl-L-methionine = 4-demethyl-7-[(3S)-3-amino-3-carboxypropyl]wyosine(37) in tRNA(Phe) + S-methyl-5'-thioadenosine + H(+) [RHEA:36355]
Member: tRNA(Phe) {7-[3-amino-3-(methoxycarbonyl)propyl]wyosine(37)-N}-methoxycarbonyltransferase (EC 2.3.1.231); tRNA(Phe) [7-(3-amino-3-carboxypropyl)wyosine(37)-O]-methyltransferase (EC 2.1.1.290). Genes: GOMPHAMPRED_000201 (A0A8H3ECY2)
  7-[(3S)-(3-amino-3-methoxycarbonyl)propyl]wyosine(37) in tRNA(Phe) + S-adenosyl-L-methionine + CO2 = wybutosine(37) in tRNA(Phe) + S-adenosyl-L-homocysteine + 2 H(+) [RHEA:37119]
  7-[(3S)-3-amino-3-carboxypropyl]wyosine(37) in tRNA(Phe) + S-adenosyl-L-methionine = 7-[(3S)-(3-amino-3-methoxycarbonyl)propyl]wyosine(37) in tRNA(Phe) + S-adenosyl-L-homocysteine [RHEA:36903]

Pathway: wybutosine-tRNA(Phe) biosynthesis (trna modification) in Gomphillus americanus.
